Gluconeogenesis in Abyssalbus ytuae MT3330

Genome GCF_022807975.1 (Bacteroidota); 3 of 6 orthologous groups present.

- PpsA, Phosphoenolpyruvate synthase/pyruvate phosphate dikinase (COG0574; EC 2.7.9.1;EC 2.7.9.2): MQE35_RS01105 (WP_255843724.1, 971 aa), MQE35_RS05195 (WP_255845301.1, 910 aa)
- PckA, Phosphoenolpyruvate carboxykinase, ATP-dependent (COG1866; EC 4.1.1.49): MQE35_RS06770 (WP_255845608.1, 530 aa)
- Fbp, Fructose-1,6-bisphosphatase (COG0158; EC 3.1.3.11): MQE35_RS03575 (WP_255844548.1, 334 aa)
Not found in this genome: PckG (COG1274), FbpC (COG3855), SuhB (COG0483)
